Pathway: Folate transport and metabolism - Carnobacterium divergens
KEGG pathway cdj04981
Organism: Carnobacterium divergens (Prokaryotes > Bacteria > Bacilli > Carnobacterium)
Derived from the reference map by orthology, which does not show that the pathway is active here.
Class: Organismal Systems > Digestive system

Genes:
BFC22_09205: 5-formyltetrahydrofolate cyclo-ligase [K01934; EC 6.3.3.2]
BFC22_07620: dihydrofolate reductase [K00287; EC 1.5.1.3]
glyA (BFC22_04345): serine hydroxymethyltransferase [K00600; EC 2.1.2.1]
BFC22_04695: hypothetical protein [K00600; EC 2.1.2.1]
BFC22_07625: thymidylate synthase [K00560; EC 2.1.1.45]
